Path2Models BMID000000141541: Methane metabolism
Organism: Drosophila willistoni
19 reactions and 36 genes.
The model assigns no subsystems; reactions are grouped by the KEGG pathway of their KEGG reaction, so a group may be only a fragment of its pathway. Arrows are two-way because the pipeline did not curate directions.

- D-fructofuranose 1,6-bisphosphate(4-) ⇌ D-glyceraldehyde 3-phosphate + glycerone phosphate in the intracellular. D-fructose-1,6-bisphosphate D-glyceraldehyde-3-phosphate-lyase (glycerone-phosphate-forming) (EC 4.1.2.13), encoded by LOC6651285 or Ald1. KEGG R01068, R01070.
- H(+) + D-fructofuranose 1,6-bisphosphate(4-) + ADP ⇌ ATP + beta-D-fructofuranose 6-phosphate(2-) in the intracellular. ATP:D-fructose-6-phosphate 1-phosphotransferase (EC 2.7.1.11), encoded by Pfk or fbp. KEGG R00756, R04779.
- H2O + D-fructofuranose 1,6-bisphosphate(4-) ⇌ beta-D-fructofuranose 6-phosphate(2-) + phosphate in the intracellular. D-Fructose-1,6-bisphosphate 1-phosphohydrolase (EC 3.1.3.11), encoded by fbp or Pfk. KEGG R00762, R04780.
- diphosphate(3-) + AMP + acetyl-CoA(4-) ⇌ CoA + acetate + ATP in the intracellular. Acetate:CoA ligase (AMP-forming) (EC 6.2.1.1), encoded by AcCoAS. KEGG R00235.
- H(+) + NADH(2-) + oxaloacetate ⇌ NAD(+) + (S)-malate in the intracellular. (S)-malate:NAD+ oxidoreductase (EC 1.1.1.299, 1.1.1.37, 1.1.1.38), encoded by LOC6643426 or LOC6643427 or Mdh2 or Mdh1. KEGG R00342.
- H(+) + NADH(2-) + 3-phospho-hydroxypyruvate ⇌ 3-phospho-D-glycerate + NAD(+) in the intracellular. 3-Phospho-D-glycerate:NAD+ 2-oxidoreductase (EC 1.1.1.95), encoded by LOC6641959. KEGG R01513.
- 3-phospho-D-glycerate ⇌ 2-phospho-D-glycerate in the intracellular. 2-Phospho-D-glycerate 2,3-phosphomutase (EC 5.4.2.1, 5.4.2.4), encoded by LOC6647702 or LOC6647149. KEGG R01518.
- H2O + phosphoenolpyruvate ⇌ 2-phospho-D-glycerate in the intracellular. 2-phospho-D-glycerate hydro-lyase (phosphoenolpyruvate-forming) (EC 4.2.1.11), encoded by Eno or Dwil_GK20200. KEGG R00658.
- H(+) + NADH(2-) + 3-hydroxypyruvate ⇌ D-glycerate + NAD(+) in the intracellular. D-Glycerate:NAD+ 2-oxidoreductase (EC 1.1.1.26, 1.1.1.29, 1.1.1.79, 1.1.1.81), encoded by LOC6651291. KEGG R01388.
- H(+) + NADH(2-) + formaldehyde ⇌ methanol + NAD(+) in the intracellular. methanol:NAD+ oxidoreductase (EC 1.1.1.244), encoded by LOC6645533 or LOC6646213 or LOC6646697 or Prx6a. KEGG R00605.
- hydrogen peroxide + formaldehyde ⇌ methanol + dioxygen in the intracellular. Methanol:oxygen oxidereductase (EC 1.1.3.13), encoded by LOC6645533 or LOC6646213 or LOC6646697 or Prx6a. KEGG R00608.
- 2 H(+) + 2 ferrocytochrome c + formaldehyde ⇌ methanol + 2 ferricytochrome c in the intracellular. methanol:ferricytochrome-c oxidoreductase (EC 1.1.2.7), encoded by LOC6645533 or LOC6646213 or LOC6646697 or Prx6a. KEGG R01146.
- 2-oxoglutarate + O-phospho-L-serine ⇌ 3-phospho-hydroxypyruvate + L-glutamate in the intracellular. 3-Phosphoserine:2-oxoglutarate aminotransferase (EC 2.6.1.52), encoded by LOC6649600. KEGG R04173.
- H2O + O-phospho-L-serine ⇌ L-serine + phosphate in the intracellular. O-phospho-L-serine phosphohydrolase (EC 3.1.3.2, 3.1.3.26, 3.1.3.3, 3.1.3.8), encoded by aay. KEGG R00582.
- L-serine + glyoxylate ⇌ glycine + 3-hydroxypyruvate in the intracellular. L-Serine:glyoxylate aminotransferase (EC 2.6.1.45), encoded by Agxt. KEGG R00588.
- (6R)-5,10-methylenetetrahydrofolate + H2O + glycine ⇌ L-serine + (6S)-5,6,7,8-tetrahydrofolate in the intracellular. 5,10-Methylenetetrahydrofolate:glycine hydroxymethyltransferase (EC 2.1.2.1), encoded by Shmt or LOC6642313. KEGG R00945.
- H(+) + oxaloacetate + phosphate ⇌ CO(2) + H2O + phosphoenolpyruvate in the intracellular. phosphate:oxaloacetate carboxy-lyase (adding phosphate;phosphoenolpyruvate-forming) (EC 4.1.1.31), encoded by LOC6646195 or LOC6646196. KEGG R00345.
- H(+) + CO(2) + reduced ferredoxin + acetyl-CoA(4-) ⇌ CoA + oxidized ferredoxin + pyruvate in the intracellular. pyruvate:ferredoxin 2-oxidoreductase (CoA-acetylating) (EC 1.2.7.-, 1.2.7.1), encoded by Pdhb or LOC6645678 or muc or LOC6648400 or LOC6648399. KEGG R01196.
- H2O + pyruvate + ATP ⇌ 2 H(+) + AMP + phosphoenolpyruvate + phosphate in the intracellular. ATP:pyruvate,water phosphotransferase (EC 2.7.9.2), encoded by Dwil_GK14262 or LOC6639318 or Dwil_GK18050 or LOC6650860 or LOC6652023. KEGG R00199.

Genes: LOC6651285, Ald1, Eno, Dwil_GK20200, LOC6647702, LOC6647149, Pfk, fbp, AcCoAS, LOC6643426, LOC6643427, Mdh2, Mdh1, Agxt, LOC6641959, LOC6649600, aay, Shmt, LOC6642313, LOC6651291, LOC6645533, LOC6646213, LOC6646697, Prx6a, Pdhb, LOC6645678, muc, LOC6648400, LOC6648399, LOC6646195, LOC6646196, Dwil_GK14262, LOC6639318, Dwil_GK18050, LOC6650860, LOC6652023